Nitrotoluene degradation - Pseudodesulfovibrio aespoeensis
KEGG pathway das00633
Organism: Pseudodesulfovibrio aespoeensis (Prokaryotes > Bacteria > Thermodesulfobacteriota > Pseudodesulfovibrio)
Derived from the reference map by orthology, which does not show that the pathway is active here.
Class: Metabolism > Xenobiotics biodegradation and metabolism

## Reactions
* 2,4-Diamino-6-nitrotoluene <=> 2,4-Diamino-6-hydroxylaminotoluene (R08034, EC 1.2.7.4). Catalysed by anaerobic carbon-monoxide dehydrogenase iron sulfur subunit: Daes_1525; anaerobic carbon-monoxide dehydrogenase catalytic subunit: Daes_0529.
* 2,4-Diamino-6-hydroxylaminotoluene <=> 2,4,6-Triaminotoluene (R08035, EC 1.8.1.22). Catalysed by dissimilatory sulfite reductase alpha subunit: Daes_2985; dissimilatory sulfite reductase beta subunit: Daes_2984.
